A KEGG organism pathway
Organism: Salinimonas marina (Prokaryotes > Bacteria > other Gammaproteobacteria > Salinimonas)
Projected from a reference pathway through KEGG orthologs, so not all of it need apply to this organism.
Only part of this genome's gene assignments is listed here.

Reactions:
- Digalactosylceramide => Galactosylceramide. Digalactosylceramide + H2O <=> Galactosylceramide + D-Galactose (R04019, EC 3.2.1.22). Catalysed by alpha-galactosidase: IT774_06085.
- alpha-D-Galactosyl-(1->4)-beta-D-galactosyl-(1->4)-beta-D-glucosyl-(1<->1)-ceramide => Lactosylceramide. alpha-D-Galactosyl-(1->4)-beta-D-galactosyl-(1->4)-beta-D-glucosyl-(1<->1)-ceramide + H2O <=> D-Galactose + Lactosylceramide (R03618, EC 3.2.1.22). Catalysed by alpha-galactosidase: IT774_06085.

This pathway is Sphingolipid metabolism - Salinimonas marina.
KEGG pathway smaa00600
Class: Metabolism > Lipid metabolism
